# Glycosphingolipid biosynthesis - ganglio series - Podospora pseudopauciseta
KEGG pathway ppsp00604
Organism: Podospora pseudopauciseta (Eukaryotes > Fungi > Ascomycetes > Sordariomycetes)
The steps and any description are KEGG's general ones. This genome's genes are matched to them by orthology.
Only part of this genome's gene assignments is listed here.
Class: Metabolism > Glycan biosynthesis and metabolism

Reactions:
- GM2 => GM3. GM2 + H2O <=> GM3 + N-Acetyl-D-galactosamine (R06004, EC 3.2.1.52). Catalysed by hexosaminidase: NAG1_1 (QC763_109530).
